Organism: Zea mays CML52
Source: MaizeGDB_E2P2_CML52 E2P2 pathway table (computationally predicted pathway/genome database)

Reaction steps:
1. UDP-α-D-glucose + scopoletin => H+ + scopolin + UDP (EC 2.4.1.128)
   enzyme: scopoletin glucosyltransferase, encoded by Zm00019ab055400, Zm00019ab149590, Zm00019ab340450, Zm00019ab386700

Genes (4): Zm00019ab055400, Zm00019ab149590, Zm00019ab340450, Zm00019ab386700

This is the pathway scopolin biosynthesis

Identifier: PWY4FS-10
Pathway class: Coumarins Biosynthesis
Evidence in the reference record: computational

Summary (from the reference record of this pathway):
Glycosylation of plant secondary metabolites helps them in their stabilization, solubilization or transport [PMID 11469580]. Scopolin is a glucosylated derivative of scopoletin, a well known coumarin with antimicrobial properties. In tobacco, scopolin accumulates in large amounts during the hypersensitive response (HR) to tobacco mosaic virus (TMV). Over-expression of a scopoletin glucosyltransferase, the enzyme involved in the 7-O-glucosylation of scopoletin, in tobacco caused early development of lesions during the hypersensitive response to TMV [PMID 15159640]. A similar study with transgenic tobacco plants over-expressing scopoletin glucosyltransferase showed enhanced resistance against infection with potato virus Y (PVY) [PMID 15509841].
